Coenzyme A biosynthesis in Inquilinus limosus

Class: Cofactor biosynthesis. Proteins placed by automatic annotation (unreviewed entries).

Sub-pathway: CoA from (R)-pantothenate
Step 1 of 5: pantothenate kinase (EC 2.7.1.33). Genes: coaX (BWR60_07110, A0A211ZRR1)
  (R)-pantothenate + ATP = (R)-4'-phosphopantothenate + ADP + H(+) [RHEA:16373]
Step 3 of 5: phosphopantothenoylcysteine decarboxylase (EC 4.1.1.36); phosphopantothenate--cysteine ligase (CTP) (EC 6.3.2.5). Genes: coaBC (BWR60_04555, A0A211ZT42)
  N-[(R)-4-phosphopantothenoyl]-L-cysteine + H(+) = (R)-4'-phosphopantetheine + CO2 [RHEA:16793]
  (R)-4'-phosphopantothenate + L-cysteine + CTP = N-[(R)-4-phosphopantothenoyl]-L-cysteine + CMP + diphosphate + H(+) [RHEA:19397]
Step 4 of 5: pantetheine-phosphate adenylyltransferase (EC 2.7.7.3). Genes: coaD (BWR60_30680, A0A211Z9S7)
  (R)-4'-phosphopantetheine + ATP + H(+) = 3'-dephospho-CoA + diphosphate [RHEA:19801]
Step 5 of 5: dephospho-CoA kinase (EC 2.7.1.24). Genes: coaE (BWR60_15420, A0A211ZLX3)
  3'-dephospho-CoA + ATP = ADP + CoA + H(+) [RHEA:18245]
